RNA processing > organelle machinery > RNA modification > C-to-U RNA editing > PPR-type RNA editing factor activities > RNA editing factor (CRR2)
Davidia involucrata, MapMan bin assignment (PLAZA 5.0)

Identifier: 16.11.3.3.4.62
Parent bin: RNA processing > organelle machinery > RNA modification > C-to-U RNA editing > PPR-type RNA editing factor activities

Genes assigned to this bin (3):
- Dinv43096
- Dinv17057
- Dinv43001
